EMBL GEMs Planococcus antarcticus DSM 14505: Membrane bioenergetics
Organism: Planococcus antarcticus DSM 14505
3 reactions and 4 genes.
The model file names no subsystems; reactions are grouped by the subsystem or pathway that their identifiers have in BiGG, VMH, KEGG or MetaCyc, so a group may be only a fragment of its pathway.

1. FMN reductase  NADPH dependent
   FMN + H+ + NADPH -> NADP+ + Flavin mononucleotide reduced  (cytosol)
   Genes: WP_006830083.1

2. Menaquinol oxidase  71 protons
   2 H+ [cytosol] + 0.5 O2 [cytosol] + Menaquinol 7 [cytosol] -> H2O [cytosol] + 2 H+ [extracellular space] + Menaquinone 7 [cytosol]

3. NADH dehydrogenase  Menaquinone 7  no proton
   H+ + NADH + Menaquinone 7 -> NAD+ + Menaquinol 7  (cytosol)
   Genes: WP_006828520.1 or WP_006828524.1 or WP_006829546.1